One subsystem of AGORA2 Edwardsiella tarda EIB202, a genome-scale metabolic model of Edwardsiella tarda EIB202, version 2.01: 3 reactions and 3 genes.

reaction | equation | compartment | EC | gene rule | PMID
2,6-dihydroxypseudooxynicotine hydrolase | 2,6-Dihydroxypseudooxynicotine + Water ⇌ 2,6-Dihydroxypyridine + 4-Methylaminobutyrate + proton | cytosol | - | ETAE_RS09305 | -
2,3-Dimethylmalate pyruvate-lyase | 2,3-Dimethylmalate ⇌ Propionate + Pyruvate | cytosol | - | menB | -
Methylitaconate delta2-delta3-isomerase | Methylitaconate ⇌ 2,3-Dimethylmaleate | cytosol | - | WP_041692582.1 | -

Subsystem: Nicotine degradation